A KEGG organism pathway
Organism: Solibacillus silvestris StLB046 (Prokaryotes > Bacteria > Bacilli > Solibacillus)
Derived from the reference map by orthology, which does not show that the pathway is active here.

[Reactions]
  L-Selenocysteine => L-Alanine + Hydrogen selenide. L-Selenocysteine + Reduced acceptor <=> Hydrogen selenide + L-Alanine + Acceptor (R03599, EC 4.4.1.16). Catalysed by cysteine desulfurase / selenocysteine lyase: SSIL_1048.
  L-Selenocysteine => L-Selenocystathionine. O-Phosphorylhomoserine + L-Selenocysteine <=> L-Selenocystathionine + Orthophosphate (R04944, EC 2.5.1.48). Catalysed by cystathionine gamma-synthase: SSIL_2038.
  L-Selenocystathionine => Selenohomocysteine. L-Selenocystathionine + H2O <=> Selenohomocysteine + Ammonia + Pyruvate (R04941, EC 4.4.1.13). Catalysed by cysteine-S-conjugate beta-lyase: SSIL_2037; cysteine-S-conjugate beta-lyase: SSIL_1081.
  Selenohomocysteine => L-Selenomethionine. Selenohomocysteine + 5-Methyltetrahydropteroyltri-L-glutamate <=> L-Selenomethionine + Tetrahydropteroyltri-L-glutamate (R09365, EC 2.1.1.13). Catalysed by 5-methyltetrahydrofolate--homocysteine methyltransferase: SSIL_0447; methionine synthase / methylenetetrahydrofolate reductase (NADH): SSIL_0446.
  L-Selenomethionine => Selenomethionyl-tRNA(Met). ATP + L-Selenomethionine + tRNA(Met) <=> AMP + Diphosphate + Selenomethionyl-tRNA(Met) (R04773, EC 6.1.1.10). Catalysed by methionyl-tRNA synthetase: SSIL_0044.
  L-Selenocysteine => L-Selenocystathionine. O-Succinyl-L-homoserine + L-Selenocysteine <=> L-Selenocystathionine + Succinate (R04946, EC 2.5.1.48). Catalysed by cystathionine gamma-synthase: SSIL_2038.
  Selenite => Hydrogen selenide. Hydrogen selenide + 3 NADP+ + 3 H2O <=> Selenite + 3 NADPH + 5 H+ (R03596, EC 1.8.1.9). Catalysed by thioredoxin reductase (NADPH): SSIL_0744.
  Methylselenic acid => Methaneselenol. 2 NADPH + 2 H+ + Methylselenic acid <=> 2 NADP+ + 2 H2O + Methaneselenol (R09372, EC 1.8.1.9). Catalysed by thioredoxin reductase (NADPH): SSIL_0744.

Name of this pathway: Selenocompound metabolism - Solibacillus silvestris StLB046
KEGG pathway siv00450
Class: Metabolism > Metabolism of other amino acids
